Glycolysis in Camelimonas lactis

Class: Carbohydrate degradation. Proteins placed by automatic annotation (unreviewed entries).

Sub-pathway: D-glyceraldehyde 3-phosphate and glycerone phosphate from D-glucose
Step 2 of 4: glucose-6-phosphate isomerase (EC 5.3.1.9). Genes: tal (EV666_101551, A0A4R2GZT1)
  alpha-D-glucose 6-phosphate = beta-D-fructose 6-phosphate [RHEA:11816]
Step 4 of 4: fructose-bisphosphate aldolase (EC 4.1.2.13). Genes: EV666_109130 (A0A4R2GR81)
  beta-D-fructose 1,6-bisphosphate = D-glyceraldehyde 3-phosphate + dihydroxyacetone phosphate [RHEA:14729]

Sub-pathway: D-glyceraldehyde 3-phosphate from glycerone phosphate
Step 1 of 1: triose-phosphate isomerase (EC 5.3.1.1). Genes: tpiA (EV666_102160, A0A4R2GZ61)
  D-glyceraldehyde 3-phosphate = dihydroxyacetone phosphate [RHEA:18585]

Sub-pathway: pyruvate from D-glyceraldehyde 3-phosphate
Step 2 of 5: phosphoglycerate kinase (EC 2.7.2.3). Genes: pgk (EV666_109129, A0A4R2GR78)
  (2R)-3-phosphoglycerate + ATP = (2R)-3-phospho-glyceroyl phosphate + ADP [RHEA:14801]
Step 3 of 5: phosphoglycerate mutase (2,3-diphosphoglycerate-dependent) (EC 5.4.2.11); phosphoglycerate mutase (2,3-diphosphoglycerate-independent) (EC 5.4.2.12). Genes: gpmA (EV666_103294, A0A4R2GVQ1)
  (2R)-2-phosphoglycerate = (2R)-3-phosphoglycerate [RHEA:15901]
Step 4 of 5: phosphopyruvate hydratase (EC 4.2.1.11). Genes: eno (EV666_102153, A0A4R2GXH3)
  (2R)-2-phosphoglycerate = phosphoenolpyruvate + H2O [RHEA:10164]
Step 5 of 5: pyruvate kinase (EC 2.7.1.40). Genes: EV666_109166 (A0A4R2GSQ6)
  pyruvate + ATP = phosphoenolpyruvate + ADP + H(+) [RHEA:18157]
